# Pyruvate metabolism - Pecten maximus (king scallop)
KEGG pathway pmax00620
Organism: Pecten maximus (king scallop) (Eukaryotes > Animals > other Protostomes > Mollusks)
Projected from a reference pathway through KEGG orthologs, so not all of it need apply to this organism.
Class: Metabolism > Carbohydrate metabolism

[Pyruvate oxidation, pyruvate => acetyl-CoA (module M00307, complete in this genome)]
Step 1: Pyruvate + Thiamin diphosphate => 2-(alpha-Hydroxyethyl)thiamine diphosphate. Pyruvate + Thiamin diphosphate <=> 2-(alpha-Hydroxyethyl)thiamine diphosphate + CO2 (R00014, EC 1.2.4.1). Catalysed by pyruvate dehydrogenase E1 component subunit alpha: 117327846; pyruvate dehydrogenase E1 component subunit beta: 117331806.
Step 2: 2-(alpha-Hydroxyethyl)thiamine diphosphate + Enzyme N6-(lipoyl)lysine <=> [Dihydrolipoyllysine-residue acetyltransferase] S-acetyldihydrolipoyllysine + Thiamin diphosphate (R03270, EC 1.2.4.1). Catalysed by pyruvate dehydrogenase E1 component subunit alpha: 117327846; pyruvate dehydrogenase E1 component subunit beta: 117331806.
Step 3: [Dihydrolipoyllysine-residue acetyltransferase] S-acetyldihydrolipoyllysine <=> Acetyl-CoA + Enzyme N6-(dihydrolipoyl)lysine. Acetyl-CoA + Enzyme N6-(dihydrolipoyl)lysine <=> CoA + [Dihydrolipoyllysine-residue acetyltransferase] S-acetyldihydrolipoyllysine (R02569, EC 2.3.1.12). Catalysed by pyruvate dehydrogenase E2 component (dihydrolipoyllysine-residue acetyltransferase): 117316141.
Alternative to steps 1-3: Pyruvate => Acetyl-CoA. Pyruvate + CoA + NAD+ <=> Acetyl-CoA + CO2 + NADH + H+ (R00209, EC 1.2.1.104). Catalysed by pyruvate dehydrogenase E1 component subunit alpha: 117327846; pyruvate dehydrogenase E1 component subunit beta: 117331806; dihydrolipoyl dehydrogenase: 117330595; pyruvate dehydrogenase E2 component (dihydrolipoyllysine-residue acetyltransferase): 117316141.
Step 4: Enzyme N6-(dihydrolipoyl)lysine <=> Enzyme N6-(lipoyl)lysine. Enzyme N6-(dihydrolipoyl)lysine + NAD+ <=> Enzyme N6-(lipoyl)lysine + NADH + H+ (R07618, EC 1.8.1.4). Catalysed by dihydrolipoyl dehydrogenase: 117330595.

[Further reactions]
(S)-Malate <=> Pyruvate + CO2. (S)-Malate + NADP+ <=> Pyruvate + CO2 + NADPH + H+ (R00216, EC 1.1.1.40). Catalysed by malate dehydrogenase (oxaloacetate-decarboxylating)(NADP+): 117327518, 117328271.
Oxaloacetate <=> (S)-Malate. (S)-Malate + NAD+ <=> Oxaloacetate + NADH + H+ (R00342, EC 1.1.1.37). Catalysed by malate dehydrogenase: 117323963; malate dehydrogenase: 117332894.
Phosphoenolpyruvate => Pyruvate. ATP + Pyruvate <=> ADP + Phosphoenolpyruvate (R00200, EC 2.7.1.40). Catalysed by pyruvate kinase: 117315027.
Acetyl phosphate => Acetate. Acetyl phosphate + H2O <=> Acetate + Orthophosphate (R00317, EC 3.6.1.7). Catalysed by acylphosphatase: 117323201, 117323334.
Acetate <=> Acetyl adenylate. ATP + Acetate <=> Diphosphate + Acetyl adenylate (R00316, EC 6.2.1.1). Catalysed by acetyl-CoA synthetase: 117322753, 117325731.
Acetyl adenylate <=> Acetyl-CoA. Acetyl adenylate + CoA <=> AMP + Acetyl-CoA (R00236, EC 6.2.1.1). Catalysed by acetyl-CoA synthetase: 117322753, 117325731.
Acetyl-CoA => Acetoacetyl-CoA. 2 Acetyl-CoA <=> CoA + Acetoacetyl-CoA (R00238, EC 2.3.1.9). Catalysed by acetyl-CoA C-acetyltransferase: 117327269, 117328023.
Pyruvate => Oxaloacetate. ATP + Pyruvate + HCO3- <=> ADP + Orthophosphate + Oxaloacetate (R00344, EC 6.4.1.1). Catalysed by pyruvate carboxylase: 117323649.
Acetyl-CoA => Malonyl-CoA. ATP + Acetyl-CoA + HCO3- <=> ADP + Orthophosphate + Malonyl-CoA (R00742, EC 6.4.1.2). Catalysed by acetyl-CoA carboxylase / biotin carboxylase 1: 117327362.
(R)-Lactate => Pyruvate. (R)-Lactate + 2 Ferricytochrome c <=> Pyruvate + 2 Ferrocytochrome c + 2 H+ (R00197, EC 1.1.2.4). Catalysed by D-lactate dehydrogenase (cytochrome): 117337120.
Phosphoenolpyruvate => Pyruvate. Nucleoside triphosphate + Pyruvate <=> NDP + Phosphoenolpyruvate (R02320, EC 2.7.1.40). Catalysed by pyruvate kinase: 117315027.
Oxaloacetate <=> Phosphoenolpyruvate. GTP + Oxaloacetate <=> GDP + Phosphoenolpyruvate + CO2 (R00431, EC 4.1.1.32). Catalysed by phosphoenolpyruvate carboxykinase (GTP): 117337117.
Oxaloacetate <=> Phosphoenolpyruvate. ITP + Oxaloacetate <=> IDP + Phosphoenolpyruvate + CO2 (R00726, EC 4.1.1.32). Catalysed by phosphoenolpyruvate carboxykinase (GTP): 117337117.
(S)-Malate <=> Fumarate. (S)-Malate <=> Fumarate + H2O (R01082, EC 4.2.1.2). Catalysed by fumarate hydratase, class I: 117345332; fumarate hydratase, class II: 117324339.
Ethanol <=> Acetaldehyde. Ethanol + NADP+ <=> Acetaldehyde + NADPH + H+ (R00746, EC 1.1.1.2). Catalysed by alcohol dehydrogenase (NADP+): 117341597, 117336526.
Acetaldehyde <=> Acetate. Acetaldehyde + NAD+ + H2O <=> Acetate + NADH + H+ (R00710, EC 1.2.1.3). Catalysed by aldehyde dehydrogenase (NAD+): 117342292, 117334091, 117334230, 117334317, 117335473, 117327235; aldehyde dehydrogenase family 9 member A1: 117344030; aldehyde dehydrogenase family 7 member A1: 117333852.
Ethanol <=> Acetaldehyde. Ethanol + NAD+ <=> Acetaldehyde + NADH + H+ (R00754, EC 1.1.1.1). Catalysed by S-(hydroxymethyl)glutathione dehydrogenase / alcohol dehydrogenase: 117338976, 117318518.
(R)-S-Lactoylglutathione => (R)-Lactate. (R)-S-Lactoylglutathione + H2O <=> Glutathione + (R)-Lactate (R01736, EC 3.1.2.6). Catalysed by hydroxyacylglutathione hydrolase: 117343827.
(R)-Lactaldehyde <=> Methylglyoxal. (R)-Lactaldehyde + NAD+ <=> Methylglyoxal + NADH + H+ (R02527, EC 1.1.1.79). Catalysed by glyoxylate/hydroxypyruvate reductase: 117314815, 117314816, 117317850, 117329065, 117329126, 117329127.
(R)-S-Lactoylglutathione <=> Methylglyoxal. (R)-S-Lactoylglutathione <=> Glutathione + Methylglyoxal (R02530, EC 4.4.1.5). Catalysed by lactoylglutathione lyase: 117324101.

[Compounds on the reference map, across all species]
Pyruvate; Acetyl-CoA; Acetate; Oxaloacetate; Succinate; Formate; Thiamin diphosphate; Phosphoenolpyruvate; Malonyl-CoA; Acetaldehyde; Fumarate; (S)-Malate; (S)-Lactate; Acetyl phosphate; (R)-Lactate; Acetoacetyl-CoA; (S)-Lactaldehyde; Ethanol; Methylglyoxal; (R)-Lactaldehyde; (R)-2-Hydroxybutane-1,2,4-tricarboxylate; (R)-2-Ethylmalate; alpha-Isopropylmalate; Acetylenedicarboxylate; (R)-S-Lactoylglutathione; 2-Hydroxyethylenedicarboxylate; 2-(alpha-Hydroxyethyl)thiamine diphosphate; Acetyl adenylate; 2-Propylmalate; Enzyme N6-(lipoyl)lysine; Enzyme N6-(dihydrolipoyl)lysine; [Dihydrolipoyllysine-residue acetyltransferase] S-acetyldihydrolipoyllysine

[Modules complete in this genome]
Pyruvate oxidation, pyruvate => acetyl-CoA (M00307)

[Related pathways]
Glycolysis / Gluconeogenesis; Citrate cycle (TCA cycle); Fatty acid biosynthesis; Alanine, aspartate and glutamate metabolism; Glycine, serine and threonine metabolism; Valine, leucine and isoleucine biosynthesis; Lysine biosynthesis; Glyoxylate and dicarboxylate metabolism; Propanoate metabolism; Butanoate metabolism; Nicotinate and nicotinamide metabolism
